Organism: Streptomyces cupreus. Proteins placed by automatic annotation (unreviewed entries).

Other members. Genes: prcA (H4N64_17720, A0A7X1J3A0), pafA (H4N64_17735, A0A7X1J3A1), prcB (H4N64_17715, A0A7X1J3E0), pup (H4N64_17705, A0A7X1J834), prcB (H4N64_28960, A0A7X1MBL9)

Pathway: proteasomal Pup-dependent pathway (protein degradation) in Streptomyces cupreus.
